Phenylalanine, tyrosine and tryptophan biosynthesis - Martelella mediterranea
KEGG pathway mmed00400
Organism: Martelella mediterranea (Prokaryotes > Bacteria > Alphaproteobacteria > Martelella)
Genes are placed on KEGG's reference pathway by orthology. The organism may not use every step.
Class: Metabolism > Amino acid metabolism

[Shikimate pathway, phosphoenolpyruvate + erythrose-4P => chorismate (module M00022, complete in this genome)]
1) Phosphoenolpyruvate + D-Erythrose 4-phosphate => 2-Dehydro-3-deoxy-D-arabino-heptonate 7-phosphate. Phosphoenolpyruvate + D-Erythrose 4-phosphate + H2O <=> 2-Dehydro-3-deoxy-D-arabino-heptonate 7-phosphate + Orthophosphate (R01826, EC 2.5.1.54). Catalysed by 3-deoxy-7-phosphoheptulonate synthase: aroH (Mame_02407).
2) 2-Dehydro-3-deoxy-D-arabino-heptonate 7-phosphate => 3-Dehydroquinate. 2-Dehydro-3-deoxy-D-arabino-heptonate 7-phosphate <=> 3-Dehydroquinate + Orthophosphate (R03083, EC 4.2.3.4). Catalysed by 3-dehydroquinate synthase: aroB (Mame_02021).
3) 3-Dehydroquinate <=> 3-Dehydroshikimate. 3-Dehydroquinate <=> 3-Dehydroshikimate + H2O (R03084, EC 4.2.1.10). Catalysed by 3-dehydroquinate dehydratase II: aroQ_1 (Mame_02262), aroQ_2 (Mame_02446).
4) 3-Dehydroshikimate <=> Shikimate. Shikimate + NADP+ <=> 3-Dehydroshikimate + NADPH + H+ (R02413, EC 1.1.1.25). Catalysed by shikimate dehydrogenase: aroE_1 (Mame_00753).
5) Shikimate => Shikimate 3-phosphate. ATP + Shikimate <=> ADP + Shikimate 3-phosphate (R02412, EC 2.7.1.71). Catalysed by shikimate kinase: aroK (Mame_02022).
6) Shikimate 3-phosphate <=> 5-O-(1-Carboxyvinyl)-3-phosphoshikimate. Phosphoenolpyruvate + Shikimate 3-phosphate <=> Orthophosphate + 5-O-(1-Carboxyvinyl)-3-phosphoshikimate (R03460, EC 2.5.1.19). Catalysed by 3-phosphoshikimate 1-carboxyvinyltransferase: aroA (Mame_02169).
7) 5-O-(1-Carboxyvinyl)-3-phosphoshikimate => Chorismate. 5-O-(1-Carboxyvinyl)-3-phosphoshikimate <=> Chorismate + Orthophosphate (R01714, EC 4.2.3.5). Catalysed by chorismate synthase: aroC (Mame_03404).

[Tryptophan biosynthesis, chorismate => tryptophan (module M00023, complete in this genome)]
1) Chorismate => Anthranilate. Chorismate + Ammonia <=> Anthranilate + Pyruvate + H2O (R00985, EC 4.1.3.27). Catalysed by anthranilate synthase: trpE (Mame_03810). Alternatively: Chorismate + L-Glutamine <=> Anthranilate + Pyruvate + L-Glutamate (R00986, EC 4.1.3.27). Catalysed by anthranilate synthase: trpE.
2) Anthranilate <=> N-(5-Phospho-D-ribosyl)anthranilate. N-(5-Phospho-D-ribosyl)anthranilate + Diphosphate <=> Anthranilate + 5-Phospho-alpha-D-ribose 1-diphosphate (R01073, EC 2.4.2.18). Catalysed by anthranilate phosphoribosyltransferase: trpD (Mame_02751).
3) N-(5-Phospho-D-ribosyl)anthranilate <=> 1-(2-Carboxyphenylamino)-1-deoxy-D-ribulose 5-phosphate (R03509, EC 5.3.1.24). Catalysed by phosphoribosylanthranilate isomerase: trpF (Mame_00707).
4) 1-(2-Carboxyphenylamino)-1-deoxy-D-ribulose 5-phosphate <=> Indoleglycerol phosphate. 1-(2-Carboxyphenylamino)-1-deoxy-D-ribulose 5-phosphate <=> Indoleglycerol phosphate + CO2 + H2O (R03508, EC 4.1.1.48). Catalysed by indole-3-glycerol phosphate synthase: trpC (Mame_02750).
5) Indoleglycerol phosphate <=> L-Tryptophan. L-Serine + Indoleglycerol phosphate <=> L-Tryptophan + D-Glyceraldehyde 3-phosphate + H2O (R02722, EC 4.2.1.20). Catalysed by tryptophan synthase alpha chain: trpA_1 (Mame_00711), trpA_2 (Mame_04151), trpA_3 (Mame_04157); tryptophan synthase beta chain: trpB_1 (Mame_00708), trpB_2 (Mame_04152); tryptophan synthase beta chain: trpB_3 (Mame_04795).

[Phenylalanine biosynthesis, chorismate => phenylpyruvate => phenylalanine (module M00024, partly present)]
1) Chorismate <=> Prephenate (R01715, EC 5.4.99.5). Catalysed by chorismate mutase: tyrA (Mame_04223).
2) Prephenate => Phenylpyruvate. Prephenate <=> Phenylpyruvate + H2O + CO2 (R01373, EC 4.2.1.51). Catalysed by prephenate dehydratase: pheA (Mame_01489).
3) Phenylpyruvate <=> L-Phenylalanine. L-Phenylalanine + 2-Oxoglutarate <=> Phenylpyruvate + L-Glutamate (R00694, EC 2.6.1.1, 2.6.1.9). Catalysed by aspartate aminotransferase: Mame_01720, Mame_01805, Mame_03421; histidinol-phosphate aminotransferase: hisC2 (Mame_02218), hisC (Mame_03525).

[Further reactions]
  Prephenate <=> 3-(4-Hydroxyphenyl)pyruvate. Prephenate + NAD+ <=> 3-(4-Hydroxyphenyl)pyruvate + CO2 + NADH + H+ (R01728, EC 1.3.1.12). Catalysed by cyclohexadieny/prephenate dehydrogenase: tyrC (Mame_02217).
  3-(4-Hydroxyphenyl)pyruvate <=> L-Tyrosine. L-Tyrosine + 2-Oxoglutarate <=> 3-(4-Hydroxyphenyl)pyruvate + L-Glutamate (R00734, EC 2.6.1.1, 2.6.1.9). Catalysed by aspartate aminotransferase: Mame_01720, Mame_01805, Mame_03421; histidinol-phosphate aminotransferase: hisC2, hisC.
  L-Arogenate => L-Tyrosine. L-Arogenate + NAD+ <=> L-Tyrosine + CO2 + NADH + H+ (R00732, EC 1.3.1.43). Catalysed by cyclohexadieny/prephenate dehydrogenase: tyrC.
  L-Arogenate => L-Phenylalanine. L-Arogenate <=> L-Phenylalanine + H2O + CO2 (R00691, EC 4.2.1.51). Catalysed by prephenate dehydratase: pheA.
  3-Dehydroshikimate => 3,4-Dihydroxybenzoate. 3-Dehydroshikimate <=> 3,4-Dihydroxybenzoate + H2O (R01627, EC 4.2.1.118). Catalysed by 3-dehydroshikimate dehydratase: hpd (Mame_02256).
  Shikimate <=> 3-Dehydroshikimate. Shikimate + NAD+ <=> 3-Dehydroshikimate + NADH + H+ (R06847, EC 1.1.1.24). Catalysed by quinate/shikimate dehydrogenase (NAD+): aroE_2 (Mame_02255).
  Indoleglycerol phosphate <=> Indole. Indoleglycerol phosphate <=> Indole + D-Glyceraldehyde 3-phosphate (R02340, EC 4.2.1.20). Catalysed by tryptophan synthase alpha chain: trpA_1, trpA_2, trpA_3; tryptophan synthase beta chain: trpB_1, trpB_2; tryptophan synthase beta chain: trpB_3.
  Indole => L-Tryptophan. L-Serine + Indole <=> L-Tryptophan + H2O (R00674, EC 4.2.1.20). Catalysed by tryptophan synthase alpha chain: trpA_1, trpA_2, trpA_3; tryptophan synthase beta chain: trpB_1, trpB_2; tryptophan synthase beta chain: trpB_3.
  Quinate <=> 3-Dehydroquinate. Quinate + NAD+ <=> 3-Dehydroquinate + NADH + H+ (R01872, EC 1.1.1.24). Catalysed by quinate/shikimate dehydrogenase (NAD+): aroE_2.

[Modules complete in this genome]
  Shikimate pathway, phosphoenolpyruvate + erythrose-4P => chorismate (M00022)
  Tryptophan biosynthesis, chorismate => tryptophan (M00023)
